# orange1.1g024786m.g targets (part 2 of 4)

Organism: Citrus sinensis
Source: PlantRegMap
Method: promoter scan with the factor's binding motif, no further support

Genes with the motif in their promoter, continued:
orange1.1g013011m.g, orange1.1g013037m.g, orange1.1g013039m.g, orange1.1g013045m.g, orange1.1g013049m.g, orange1.1g013051m.g, orange1.1g013108m.g, orange1.1g013153m.g, orange1.1g013155m.g, orange1.1g013176m.g, orange1.1g013180m.g, orange1.1g013191m.g, orange1.1g013197m.g, orange1.1g013222m.g, orange1.1g013227m.g, orange1.1g013231m.g, orange1.1g013237m.g, orange1.1g013263m.g, orange1.1g013275m.g, orange1.1g013284m.g, orange1.1g013300m.g, orange1.1g013313m.g, orange1.1g013320m.g, orange1.1g013322m.g, orange1.1g013335m.g,
orange1.1g013342m.g, orange1.1g013369m.g, orange1.1g013402m.g, orange1.1g013416m.g, orange1.1g013443m.g, orange1.1g013446m.g, orange1.1g013452m.g, orange1.1g013455m.g, orange1.1g013464m.g, orange1.1g013467m.g, orange1.1g013527m.g, orange1.1g013535m.g, orange1.1g013556m.g, orange1.1g013579m.g, orange1.1g013602m.g, orange1.1g013626m.g, orange1.1g013628m.g, orange1.1g013635m.g, orange1.1g013658m.g, orange1.1g013684m.g, orange1.1g013686m.g, orange1.1g013722m.g, orange1.1g013752m.g, orange1.1g013766m.g, orange1.1g013781m.g,
orange1.1g013797m.g, orange1.1g013798m.g, orange1.1g013820m.g, orange1.1g013897m.g, orange1.1g013930m.g, orange1.1g013940m.g, orange1.1g013959m.g, orange1.1g013966m.g, orange1.1g013997m.g, orange1.1g014012m.g, orange1.1g014046m.g, orange1.1g014090m.g, orange1.1g014092m.g, orange1.1g014094m.g, orange1.1g014103m.g, orange1.1g014121m.g, orange1.1g014130m.g, orange1.1g014147m.g, orange1.1g014180m.g, orange1.1g014184m.g, orange1.1g014186m.g, orange1.1g014189m.g, orange1.1g014202m.g, orange1.1g014213m.g, orange1.1g014215m.g,
orange1.1g014222m.g, orange1.1g014230m.g, orange1.1g014260m.g, orange1.1g014266m.g, orange1.1g014282m.g, orange1.1g014312m.g, orange1.1g014326m.g, orange1.1g014327m.g, orange1.1g014352m.g, orange1.1g014353m.g, orange1.1g014356m.g, orange1.1g014362m.g, orange1.1g014371m.g, orange1.1g014405m.g, orange1.1g014406m.g, orange1.1g014412m.g, orange1.1g014413m.g, orange1.1g014426m.g, orange1.1g014430m.g, orange1.1g014449m.g, orange1.1g014461m.g, orange1.1g014510m.g, orange1.1g014536m.g, orange1.1g014548m.g, orange1.1g014578m.g,
orange1.1g014615m.g, orange1.1g014634m.g, orange1.1g014635m.g, orange1.1g014663m.g, orange1.1g014665m.g, orange1.1g014703m.g, orange1.1g014705m.g, orange1.1g014714m.g, orange1.1g014721m.g, orange1.1g014730m.g, orange1.1g014748m.g, orange1.1g014750m.g, orange1.1g014753m.g, orange1.1g014754m.g, orange1.1g014755m.g, orange1.1g014792m.g, orange1.1g014795m.g, orange1.1g014803m.g, orange1.1g014817m.g, orange1.1g014837m.g, orange1.1g014839m.g, orange1.1g014841m.g, orange1.1g014861m.g, orange1.1g014869m.g, orange1.1g014878m.g,
orange1.1g014888m.g, orange1.1g014897m.g, orange1.1g014905m.g, orange1.1g014928m.g, orange1.1g014932m.g, orange1.1g014937m.g, orange1.1g014942m.g, orange1.1g014947m.g, orange1.1g014976m.g, orange1.1g014979m.g, orange1.1g014980m.g, orange1.1g014993m.g, orange1.1g015012m.g, orange1.1g015017m.g, orange1.1g015032m.g, orange1.1g015038m.g, orange1.1g015040m.g, orange1.1g015046m.g, orange1.1g015076m.g, orange1.1g015087m.g, orange1.1g015104m.g, orange1.1g015115m.g, orange1.1g015117m.g, orange1.1g015122m.g, orange1.1g015129m.g,
orange1.1g015131m.g, orange1.1g015143m.g, orange1.1g015148m.g, orange1.1g015151m.g, orange1.1g015152m.g, orange1.1g015153m.g, orange1.1g015158m.g, orange1.1g015160m.g, orange1.1g015203m.g, orange1.1g015213m.g, orange1.1g015227m.g, orange1.1g015247m.g, orange1.1g015251m.g, orange1.1g015254m.g, orange1.1g015268m.g, orange1.1g015294m.g, orange1.1g015298m.g, orange1.1g015322m.g, orange1.1g015339m.g, orange1.1g015341m.g, orange1.1g015342m.g, orange1.1g015345m.g, orange1.1g015359m.g, orange1.1g015391m.g, orange1.1g015393m.g,
orange1.1g015403m.g, orange1.1g015428m.g, orange1.1g015430m.g, orange1.1g015434m.g, orange1.1g015443m.g, orange1.1g015465m.g, orange1.1g015477m.g, orange1.1g015500m.g, orange1.1g015503m.g, orange1.1g015519m.g, orange1.1g015522m.g, orange1.1g015524m.g, orange1.1g015543m.g, orange1.1g015555m.g, orange1.1g015557m.g, orange1.1g015559m.g, orange1.1g015567m.g, orange1.1g015613m.g, orange1.1g015623m.g, orange1.1g015632m.g, orange1.1g015633m.g, orange1.1g015635m.g, orange1.1g015648m.g, orange1.1g015696m.g, orange1.1g015708m.g,
orange1.1g015713m.g, orange1.1g015743m.g, orange1.1g015768m.g, orange1.1g015777m.g, orange1.1g015778m.g, orange1.1g015780m.g, orange1.1g015797m.g, orange1.1g015807m.g, orange1.1g015817m.g, orange1.1g015822m.g, orange1.1g015849m.g, orange1.1g015853m.g, orange1.1g015871m.g, orange1.1g015872m.g, orange1.1g015873m.g, orange1.1g015884m.g, orange1.1g015896m.g, orange1.1g015901m.g, orange1.1g015907m.g, orange1.1g015952m.g, orange1.1g015972m.g, orange1.1g015980m.g, orange1.1g015987m.g, orange1.1g015989m.g, orange1.1g016015m.g,
orange1.1g016028m.g, orange1.1g016044m.g, orange1.1g016045m.g, orange1.1g016050m.g, orange1.1g016065m.g, orange1.1g016069m.g, orange1.1g016108m.g, orange1.1g016109m.g, orange1.1g016117m.g, orange1.1g016125m.g, orange1.1g016134m.g, orange1.1g016157m.g, orange1.1g016163m.g, orange1.1g016172m.g, orange1.1g016181m.g, orange1.1g016183m.g, orange1.1g016186m.g, orange1.1g016205m.g, orange1.1g016209m.g, orange1.1g016223m.g, orange1.1g016226m.g, orange1.1g016230m.g, orange1.1g016232m.g, orange1.1g016239m.g, orange1.1g016243m.g,
orange1.1g016271m.g, orange1.1g016275m.g, orange1.1g016289m.g, orange1.1g016293m.g, orange1.1g016299m.g, orange1.1g016312m.g, orange1.1g016370m.g, orange1.1g016373m.g, orange1.1g016380m.g, orange1.1g016381m.g, orange1.1g016398m.g, orange1.1g016411m.g, orange1.1g016414m.g, orange1.1g016433m.g, orange1.1g016457m.g, orange1.1g016461m.g, orange1.1g016470m.g, orange1.1g016477m.g, orange1.1g016487m.g, orange1.1g016490m.g, orange1.1g016521m.g, orange1.1g016543m.g, orange1.1g016552m.g, orange1.1g016578m.g, orange1.1g016580m.g,
orange1.1g016596m.g, orange1.1g016597m.g, orange1.1g016651m.g, orange1.1g016655m.g, orange1.1g016657m.g, orange1.1g016666m.g, orange1.1g016692m.g, orange1.1g016699m.g, orange1.1g016706m.g, orange1.1g016743m.g, orange1.1g016753m.g, orange1.1g016755m.g, orange1.1g016757m.g, orange1.1g016763m.g, orange1.1g016790m.g, orange1.1g016800m.g, orange1.1g016805m.g, orange1.1g016815m.g, orange1.1g016824m.g, orange1.1g016832m.g, orange1.1g016846m.g, orange1.1g016870m.g, orange1.1g016887m.g, orange1.1g016893m.g, orange1.1g016912m.g,
orange1.1g016933m.g, orange1.1g016946m.g, orange1.1g016950m.g, orange1.1g016966m.g, orange1.1g016967m.g, orange1.1g016976m.g, orange1.1g016978m.g, orange1.1g016995m.g, orange1.1g017043m.g, orange1.1g017070m.g, orange1.1g017081m.g, orange1.1g017106m.g, orange1.1g017107m.g, orange1.1g017118m.g, orange1.1g017122m.g, orange1.1g017145m.g, orange1.1g017171m.g, orange1.1g017177m.g, orange1.1g017205m.g, orange1.1g017208m.g, orange1.1g017211m.g, orange1.1g017213m.g, orange1.1g017225m.g, orange1.1g017236m.g, orange1.1g017251m.g,
orange1.1g017256m.g, orange1.1g017280m.g, orange1.1g017317m.g, orange1.1g017322m.g, orange1.1g017332m.g, orange1.1g017355m.g, orange1.1g017390m.g, orange1.1g017406m.g, orange1.1g017413m.g, orange1.1g017426m.g, orange1.1g017440m.g, orange1.1g017474m.g, orange1.1g017479m.g, orange1.1g017527m.g, orange1.1g017532m.g, orange1.1g017571m.g, orange1.1g017578m.g, orange1.1g017587m.g, orange1.1g017594m.g, orange1.1g017597m.g, orange1.1g017601m.g, orange1.1g017608m.g, orange1.1g017611m.g, orange1.1g017621m.g, orange1.1g017627m.g,
orange1.1g017637m.g, orange1.1g017689m.g, orange1.1g017694m.g, orange1.1g017699m.g, orange1.1g017703m.g, orange1.1g017725m.g, orange1.1g017727m.g, orange1.1g017733m.g, orange1.1g017736m.g, orange1.1g017746m.g, orange1.1g017777m.g, orange1.1g017787m.g, orange1.1g017793m.g, orange1.1g017798m.g, orange1.1g017811m.g, orange1.1g017816m.g, orange1.1g017819m.g, orange1.1g017822m.g, orange1.1g017824m.g, orange1.1g017825m.g, orange1.1g017862m.g, orange1.1g017863m.g, orange1.1g017894m.g, orange1.1g017895m.g, orange1.1g017902m.g,
orange1.1g017915m.g, orange1.1g017919m.g, orange1.1g017930m.g, orange1.1g017939m.g, orange1.1g017943m.g, orange1.1g017944m.g, orange1.1g017949m.g, orange1.1g017973m.g, orange1.1g017978m.g, orange1.1g017982m.g, orange1.1g017985m.g, orange1.1g017986m.g, orange1.1g018007m.g, orange1.1g018008m.g, orange1.1g018011m.g, orange1.1g018027m.g, orange1.1g018028m.g, orange1.1g018034m.g, orange1.1g018043m.g, orange1.1g018047m.g, orange1.1g018051m.g, orange1.1g018056m.g, orange1.1g018060m.g, orange1.1g018071m.g, orange1.1g018097m.g,
orange1.1g018099m.g, orange1.1g018104m.g, orange1.1g018107m.g, orange1.1g018120m.g, orange1.1g018185m.g, orange1.1g018188m.g, orange1.1g018193m.g, orange1.1g018194m.g, orange1.1g018198m.g, orange1.1g018200m.g, orange1.1g018215m.g, orange1.1g018223m.g, orange1.1g018234m.g, orange1.1g018253m.g, orange1.1g018254m.g, orange1.1g018255m.g, orange1.1g018261m.g, orange1.1g018282m.g, orange1.1g018298m.g, orange1.1g018301m.g, orange1.1g018310m.g, orange1.1g018326m.g, orange1.1g018346m.g, orange1.1g018351m.g, orange1.1g018352m.g,
orange1.1g018356m.g, orange1.1g018366m.g, orange1.1g018368m.g, orange1.1g018369m.g, orange1.1g018374m.g, orange1.1g018375m.g, orange1.1g018405m.g, orange1.1g018425m.g, orange1.1g018428m.g, orange1.1g018459m.g, orange1.1g018470m.g, orange1.1g018472m.g, orange1.1g018482m.g, orange1.1g018493m.g, orange1.1g018496m.g, orange1.1g018502m.g, orange1.1g018560m.g, orange1.1g018587m.g, orange1.1g018591m.g, orange1.1g018596m.g, orange1.1g018620m.g, orange1.1g018659m.g, orange1.1g018672m.g, orange1.1g018675m.g, orange1.1g018683m.g,
orange1.1g018700m.g, orange1.1g018716m.g, orange1.1g018734m.g, orange1.1g018736m.g, orange1.1g018738m.g, orange1.1g018747m.g, orange1.1g018768m.g, orange1.1g018770m.g, orange1.1g018790m.g, orange1.1g018796m.g, orange1.1g018802m.g, orange1.1g018813m.g, orange1.1g018825m.g, orange1.1g018854m.g, orange1.1g018868m.g, orange1.1g018874m.g, orange1.1g018898m.g, orange1.1g018903m.g, orange1.1g018906m.g, orange1.1g018926m.g, orange1.1g018945m.g, orange1.1g018965m.g, orange1.1g018969m.g, orange1.1g018975m.g, orange1.1g018992m.g,
orange1.1g019032m.g, orange1.1g019046m.g, orange1.1g019063m.g, orange1.1g019072m.g, orange1.1g019095m.g, orange1.1g019097m.g, orange1.1g019099m.g, orange1.1g019113m.g, orange1.1g019123m.g, orange1.1g019126m.g, orange1.1g019134m.g, orange1.1g019149m.g, orange1.1g019151m.g, orange1.1g019153m.g, orange1.1g019184m.g, orange1.1g019204m.g, orange1.1g019209m.g, orange1.1g019226m.g, orange1.1g019235m.g, orange1.1g019236m.g, orange1.1g019243m.g, orange1.1g019254m.g, orange1.1g019272m.g, orange1.1g019275m.g, orange1.1g019288m.g,
orange1.1g019301m.g, orange1.1g019312m.g, orange1.1g019319m.g, orange1.1g019326m.g, orange1.1g019329m.g, orange1.1g019332m.g, orange1.1g019335m.g, orange1.1g019339m.g, orange1.1g019356m.g, orange1.1g019368m.g, orange1.1g019373m.g, orange1.1g019374m.g, orange1.1g019390m.g, orange1.1g019453m.g, orange1.1g019459m.g, orange1.1g019468m.g, orange1.1g019471m.g, orange1.1g019485m.g, orange1.1g019500m.g, orange1.1g019503m.g, orange1.1g019504m.g, orange1.1g019505m.g, orange1.1g019546m.g, orange1.1g019568m.g, orange1.1g019585m.g,
orange1.1g019587m.g, orange1.1g019591m.g, orange1.1g019592m.g, orange1.1g019603m.g, orange1.1g019619m.g, orange1.1g019630m.g, orange1.1g019668m.g, orange1.1g019675m.g, orange1.1g019696m.g, orange1.1g019717m.g, orange1.1g019722m.g, orange1.1g019726m.g, orange1.1g019757m.g, orange1.1g019760m.g, orange1.1g019763m.g, orange1.1g019764m.g, orange1.1g019790m.g, orange1.1g019795m.g, orange1.1g019810m.g, orange1.1g019841m.g, orange1.1g019853m.g, orange1.1g019869m.g, orange1.1g019871m.g, orange1.1g019884m.g, orange1.1g019887m.g,
orange1.1g019891m.g, orange1.1g019898m.g, orange1.1g019903m.g, orange1.1g019909m.g, orange1.1g019911m.g, orange1.1g019919m.g, orange1.1g019936m.g, orange1.1g019954m.g, orange1.1g019961m.g, orange1.1g019964m.g, orange1.1g019985m.g, orange1.1g020006m.g, orange1.1g020040m.g, orange1.1g020078m.g, orange1.1g020112m.g, orange1.1g020131m.g, orange1.1g020134m.g, orange1.1g020146m.g, orange1.1g020151m.g, orange1.1g020159m.g, orange1.1g020177m.g, orange1.1g020210m.g, orange1.1g020211m.g, orange1.1g020220m.g, orange1.1g020224m.g,
orange1.1g020227m.g, orange1.1g020273m.g, orange1.1g020278m.g, orange1.1g020291m.g, orange1.1g020292m.g, orange1.1g020299m.g, orange1.1g020303m.g, orange1.1g020306m.g, orange1.1g020318m.g, orange1.1g020321m.g, orange1.1g020339m.g, orange1.1g020340m.g, orange1.1g020345m.g, orange1.1g020353m.g, orange1.1g020354m.g, orange1.1g020364m.g, orange1.1g020371m.g, orange1.1g020374m.g, orange1.1g020430m.g, orange1.1g020433m.g, orange1.1g020451m.g, orange1.1g020472m.g, orange1.1g020473m.g, orange1.1g020493m.g, orange1.1g020501m.g,
orange1.1g020536m.g, orange1.1g020545m.g, orange1.1g020554m.g, orange1.1g020555m.g, orange1.1g020592m.g, orange1.1g020630m.g, orange1.1g020633m.g, orange1.1g020635m.g, orange1.1g020655m.g, orange1.1g020657m.g, orange1.1g020690m.g, orange1.1g020697m.g, orange1.1g020735m.g, orange1.1g020737m.g, orange1.1g020742m.g, orange1.1g020747m.g, orange1.1g020754m.g, orange1.1g020845m.g, orange1.1g020850m.g, orange1.1g020852m.g, orange1.1g020856m.g, orange1.1g020881m.g, orange1.1g020883m.g, orange1.1g020901m.g, orange1.1g020902m.g,
orange1.1g020914m.g, orange1.1g020930m.g, orange1.1g020948m.g, orange1.1g020949m.g, orange1.1g020973m.g, orange1.1g020979m.g, orange1.1g020995m.g, orange1.1g020996m.g, orange1.1g021031m.g, orange1.1g021044m.g, orange1.1g021047m.g, orange1.1g021081m.g, orange1.1g021090m.g, orange1.1g021111m.g, orange1.1g021121m.g, orange1.1g021142m.g, orange1.1g021146m.g, orange1.1g021175m.g, orange1.1g021206m.g, orange1.1g021220m.g, orange1.1g021236m.g, orange1.1g021242m.g, orange1.1g021266m.g, orange1.1g021268m.g, orange1.1g021279m.g,
orange1.1g021287m.g, orange1.1g021312m.g, orange1.1g021329m.g, orange1.1g021351m.g, orange1.1g021412m.g, orange1.1g021413m.g, orange1.1g021420m.g, orange1.1g021470m.g, orange1.1g021488m.g, orange1.1g021500m.g, orange1.1g021503m.g, orange1.1g021523m.g, orange1.1g021527m.g, orange1.1g021528m.g, orange1.1g021547m.g, orange1.1g021570m.g, orange1.1g021577m.g, orange1.1g021592m.g, orange1.1g021598m.g, orange1.1g021603m.g, orange1.1g021632m.g, orange1.1g021636m.g, orange1.1g021641m.g, orange1.1g021679m.g, orange1.1g021693m.g,
orange1.1g021700m.g, orange1.1g021708m.g, orange1.1g021738m.g, orange1.1g021740m.g, orange1.1g021756m.g, orange1.1g021785m.g, orange1.1g021787m.g, orange1.1g021802m.g, orange1.1g021856m.g, orange1.1g021866m.g, orange1.1g021881m.g, orange1.1g021901m.g, orange1.1g021920m.g, orange1.1g021942m.g, orange1.1g021974m.g, orange1.1g021982m.g, orange1.1g021988m.g, orange1.1g021990m.g, orange1.1g021995m.g, orange1.1g021996m.g, orange1.1g022009m.g, orange1.1g022029m.g, orange1.1g022053m.g, orange1.1g022067m.g, orange1.1g022083m.g,
orange1.1g022085m.g, orange1.1g022095m.g, orange1.1g022104m.g, orange1.1g022139m.g, orange1.1g022146m.g, orange1.1g022154m.g, orange1.1g022158m.g, orange1.1g022174m.g, orange1.1g022179m.g, orange1.1g022220m.g, orange1.1g022221m.g, orange1.1g022279m.g, orange1.1g022284m.g, orange1.1g022320m.g, orange1.1g022322m.g, orange1.1g022327m.g, orange1.1g022328m.g, orange1.1g022335m.g, orange1.1g022337m.g, orange1.1g022351m.g, orange1.1g022353m.g, orange1.1g022356m.g, orange1.1g022374m.g, orange1.1g022378m.g, orange1.1g022379m.g,
orange1.1g022380m.g, orange1.1g022388m.g, orange1.1g022392m.g, orange1.1g022395m.g, orange1.1g022409m.g, orange1.1g022421m.g, orange1.1g022444m.g, orange1.1g022457m.g, orange1.1g022468m.g, orange1.1g022479m.g, orange1.1g022480m.g, orange1.1g022481m.g, orange1.1g022492m.g, orange1.1g022514m.g, orange1.1g022515m.g, orange1.1g022516m.g, orange1.1g022521m.g, orange1.1g022539m.g, orange1.1g022546m.g, orange1.1g022562m.g, orange1.1g022581m.g, orange1.1g022587m.g, orange1.1g022595m.g, orange1.1g022603m.g, orange1.1g022606m.g,
orange1.1g022618m.g, orange1.1g022632m.g, orange1.1g022645m.g, orange1.1g022649m.g, orange1.1g022657m.g, orange1.1g022670m.g, orange1.1g022676m.g, orange1.1g022700m.g, orange1.1g022713m.g, orange1.1g022743m.g, orange1.1g022777m.g, orange1.1g022782m.g, orange1.1g022785m.g, orange1.1g022811m.g, orange1.1g022813m.g, orange1.1g022824m.g, orange1.1g022827m.g, orange1.1g022828m.g, orange1.1g022842m.g, orange1.1g022849m.g, orange1.1g022862m.g, orange1.1g022867m.g, orange1.1g022890m.g, orange1.1g022913m.g, orange1.1g022923m.g,
orange1.1g022957m.g, orange1.1g022965m.g, orange1.1g022992m.g, orange1.1g022993m.g, orange1.1g022995m.g, orange1.1g023000m.g, orange1.1g023009m.g, orange1.1g023025m.g, orange1.1g023027m.g, orange1.1g023035m.g, orange1.1g023046m.g, orange1.1g023067m.g, orange1.1g023105m.g, orange1.1g023108m.g, orange1.1g023147m.g, orange1.1g023168m.g, orange1.1g023180m.g, orange1.1g023183m.g, orange1.1g023184m.g, orange1.1g023188m.g, orange1.1g023196m.g, orange1.1g023201m.g, orange1.1g023209m.g, orange1.1g023210m.g, orange1.1g023214m.g,
orange1.1g023233m.g, orange1.1g023257m.g, orange1.1g023284m.g, orange1.1g023287m.g, orange1.1g023302m.g, orange1.1g023334m.g, orange1.1g023342m.g, orange1.1g023353m.g, orange1.1g023398m.g, orange1.1g023399m.g, orange1.1g023412m.g, orange1.1g023417m.g, orange1.1g023422m.g, orange1.1g023423m.g, orange1.1g023429m.g, orange1.1g023431m.g, orange1.1g023441m.g, orange1.1g023471m.g, orange1.1g023475m.g, orange1.1g023485m.g, orange1.1g023493m.g, orange1.1g023503m.g, orange1.1g023513m.g, orange1.1g023538m.g, orange1.1g023540m.g,
orange1.1g023544m.g, orange1.1g023559m.g, orange1.1g023573m.g, orange1.1g023578m.g, orange1.1g023597m.g, orange1.1g023598m.g, orange1.1g023633m.g, orange1.1g023653m.g, orange1.1g023654m.g, orange1.1g023677m.g, orange1.1g023688m.g, orange1.1g023715m.g, orange1.1g023716m.g, orange1.1g023721m.g, orange1.1g023736m.g, orange1.1g023769m.g, orange1.1g023803m.g, orange1.1g023804m.g, orange1.1g023805m.g, orange1.1g023811m.g, orange1.1g023866m.g, orange1.1g023873m.g, orange1.1g023898m.g, orange1.1g023899m.g, orange1.1g023903m.g,
orange1.1g023967m.g, orange1.1g023971m.g, orange1.1g023991m.g, orange1.1g024023m.g, orange1.1g024024m.g, orange1.1g024106m.g, orange1.1g024114m.g, orange1.1g024146m.g, orange1.1g024168m.g, orange1.1g024188m.g, orange1.1g024190m.g, orange1.1g024199m.g, orange1.1g024201m.g, orange1.1g024203m.g, orange1.1g024229m.g, orange1.1g024243m.g, orange1.1g024261m.g, orange1.1g024272m.g, orange1.1g024284m.g, orange1.1g024293m.g, orange1.1g024346m.g, orange1.1g024388m.g, orange1.1g024426m.g, orange1.1g024429m.g, orange1.1g024457m.g,
orange1.1g024477m.g, orange1.1g024492m.g, orange1.1g024534m.g, orange1.1g024539m.g, orange1.1g024541m.g, orange1.1g024551m.g, orange1.1g024580m.g, orange1.1g024627m.g, orange1.1g024640m.g, orange1.1g024645m.g, orange1.1g024678m.g, orange1.1g024681m.g, orange1.1g024682m.g, orange1.1g024710m.g, orange1.1g024720m.g, orange1.1g024721m.g, orange1.1g024726m.g, orange1.1g024729m.g, orange1.1g024763m.g, orange1.1g024771m.g, orange1.1g024784m.g, orange1.1g024786m.g, orange1.1g024791m.g, orange1.1g024814m.g, orange1.1g024816m.g,
orange1.1g024818m.g, orange1.1g024836m.g, orange1.1g024845m.g, orange1.1g024863m.g, orange1.1g024892m.g, orange1.1g024896m.g, orange1.1g024913m.g, orange1.1g024930m.g, orange1.1g024933m.g, orange1.1g024938m.g, orange1.1g024941m.g, orange1.1g024947m.g, orange1.1g024948m.g, orange1.1g024982m.g, orange1.1g025006m.g, orange1.1g025033m.g, orange1.1g025036m.g, orange1.1g025044m.g, orange1.1g025046m.g, orange1.1g025049m.g, orange1.1g025055m.g, orange1.1g025077m.g, orange1.1g025079m.g, orange1.1g025080m.g, orange1.1g025084m.g,
orange1.1g025120m.g, orange1.1g025135m.g, orange1.1g025147m.g, orange1.1g025166m.g, orange1.1g025178m.g, orange1.1g025188m.g, orange1.1g025197m.g, orange1.1g025212m.g, orange1.1g025213m.g, orange1.1g025224m.g, orange1.1g025240m.g, orange1.1g025243m.g, orange1.1g025319m.g, orange1.1g025332m.g, orange1.1g025338m.g, orange1.1g025339m.g, orange1.1g025351m.g, orange1.1g025409m.g, orange1.1g025410m.g, orange1.1g025418m.g, orange1.1g025429m.g, orange1.1g025439m.g, orange1.1g025458m.g, orange1.1g025468m.g, orange1.1g025479m.g,
orange1.1g025541m.g, orange1.1g025547m.g, orange1.1g025551m.g, orange1.1g025558m.g, orange1.1g025588m.g, orange1.1g025599m.g, orange1.1g025608m.g, orange1.1g025613m.g, orange1.1g025616m.g, orange1.1g025631m.g, orange1.1g025632m.g, orange1.1g025634m.g, orange1.1g025676m.g, orange1.1g025682m.g, orange1.1g025685m.g, orange1.1g025686m.g, orange1.1g025689m.g, orange1.1g025704m.g, orange1.1g025718m.g, orange1.1g025723m.g, orange1.1g025745m.g, orange1.1g025753m.g, orange1.1g025769m.g, orange1.1g025772m.g, orange1.1g025781m.g,
orange1.1g025808m.g, orange1.1g025815m.g, orange1.1g025842m.g, orange1.1g025869m.g, orange1.1g025914m.g, orange1.1g025938m.g, orange1.1g025953m.g, orange1.1g025973m.g, orange1.1g025981m.g, orange1.1g025987m.g, orange1.1g025993m.g, orange1.1g026005m.g, orange1.1g026014m.g, orange1.1g026015m.g, orange1.1g026031m.g, orange1.1g026043m.g, orange1.1g026082m.g, orange1.1g026092m.g, orange1.1g026103m.g, orange1.1g026120m.g, orange1.1g026127m.g, orange1.1g026143m.g, orange1.1g026144m.g, orange1.1g026149m.g, orange1.1g026151m.g,
orange1.1g026171m.g, orange1.1g026172m.g, orange1.1g026188m.g, orange1.1g026217m.g, orange1.1g026225m.g, orange1.1g026233m.g, orange1.1g026240m.g, orange1.1g026247m.g, orange1.1g026253m.g, orange1.1g026254m.g, orange1.1g026269m.g, orange1.1g026301m.g, orange1.1g026312m.g, orange1.1g026325m.g, orange1.1g026345m.g, orange1.1g026365m.g, orange1.1g026374m.g, orange1.1g026397m.g, orange1.1g026399m.g, orange1.1g026400m.g, orange1.1g026408m.g, orange1.1g026422m.g, orange1.1g026423m.g, orange1.1g026444m.g, orange1.1g026455m.g,
orange1.1g026478m.g, orange1.1g026496m.g, orange1.1g026503m.g, orange1.1g026509m.g, orange1.1g026517m.g, orange1.1g026519m.g, orange1.1g026536m.g, orange1.1g026547m.g, orange1.1g026548m.g, orange1.1g026578m.g, orange1.1g026608m.g, orange1.1g026674m.g, orange1.1g026675m.g, orange1.1g026691m.g, orange1.1g026696m.g, orange1.1g026746m.g, orange1.1g026771m.g, orange1.1g026781m.g, orange1.1g026809m.g, orange1.1g026814m.g, orange1.1g026823m.g, orange1.1g026833m.g, orange1.1g026837m.g, orange1.1g026855m.g, orange1.1g026857m.g,
orange1.1g026861m.g, orange1.1g026871m.g, orange1.1g026881m.g, orange1.1g026892m.g, orange1.1g026914m.g, orange1.1g026917m.g, orange1.1g026941m.g, orange1.1g026944m.g, orange1.1g026977m.g, orange1.1g026979m.g, orange1.1g026981m.g, orange1.1g026982m.g, orange1.1g027010m.g, orange1.1g027027m.g, orange1.1g027062m.g, orange1.1g027078m.g, orange1.1g027123m.g, orange1.1g027154m.g, orange1.1g027157m.g, orange1.1g027186m.g, orange1.1g027211m.g, orange1.1g027214m.g, orange1.1g027215m.g, orange1.1g027242m.g, orange1.1g027286m.g,
orange1.1g027287m.g, orange1.1g027304m.g, orange1.1g027315m.g, orange1.1g027324m.g, orange1.1g027331m.g, orange1.1g027334m.g, orange1.1g027345m.g, orange1.1g027346m.g, orange1.1g027351m.g, orange1.1g027364m.g, orange1.1g027384m.g, orange1.1g027395m.g, orange1.1g027420m.g, orange1.1g027472m.g, orange1.1g027480m.g, orange1.1g027515m.g, orange1.1g027536m.g, orange1.1g027592m.g, orange1.1g027598m.g, orange1.1g027607m.g, orange1.1g027616m.g, orange1.1g027634m.g, orange1.1g027653m.g, orange1.1g027662m.g, orange1.1g027680m.g,
orange1.1g027688m.g, orange1.1g027691m.g, orange1.1g027696m.g, orange1.1g027719m.g, orange1.1g027722m.g, orange1.1g027726m.g, orange1.1g027730m.g, orange1.1g027734m.g, orange1.1g027763m.g, orange1.1g027782m.g, orange1.1g027788m.g, orange1.1g027808m.g, orange1.1g027819m.g, orange1.1g027820m.g, orange1.1g027827m.g, orange1.1g027840m.g, orange1.1g027844m.g, orange1.1g027849m.g, orange1.1g027877m.g, orange1.1g027894m.g, orange1.1g027900m.g, orange1.1g027908m.g, orange1.1g027915m.g, orange1.1g027918m.g, orange1.1g027928m.g,
orange1.1g028014m.g, orange1.1g028035m.g, orange1.1g028067m.g, orange1.1g028110m.g, orange1.1g028119m.g, orange1.1g028130m.g, orange1.1g028144m.g, orange1.1g028145m.g, orange1.1g028177m.g, orange1.1g028217m.g, orange1.1g028221m.g, orange1.1g028242m.g, orange1.1g028252m.g, orange1.1g028259m.g, orange1.1g028305m.g, orange1.1g028315m.g, orange1.1g028344m.g, orange1.1g028353m.g, orange1.1g028362m.g, orange1.1g028369m.g, orange1.1g028399m.g, orange1.1g028425m.g, orange1.1g028434m.g, orange1.1g028480m.g, orange1.1g028481m.g
